A KEGG organism pathway
Organism: Polaromonas vacuolata (Prokaryotes > Bacteria > Betaproteobacteria > Polaromonas)
Genes are placed on KEGG's reference pathway by orthology. The organism may not use every step.

Genes:
secY (HC248_03192): Protein translocase subunit SecY [K03076]
secE (HC248_03341): Protein translocase subunit SecE [K03073]
secG (HC248_02341): Protein-export membrane protein SecG [K03075]
secD (HC248_03445): Protein translocase subunit SecD [K03072]
secF (HC248_03444): Protein translocase subunit SecF [K03074]
yajC (HC248_03446): Sec translocon accessory complex subunit YajC [K03210]
yidC (HC248_03533): Membrane protein insertase YidC [K03217]
secA_2 (HC248_00512): Protein translocase subunit SecA [K03070; EC 7.4.2.8]
secA_4 (HC248_01323): Protein translocase subunit SecA [K03070; EC 7.4.2.8]
secB (HC248_00574): Protein-export protein SecB [K03071]
ffh (HC248_02785): Signal recognition particle protein [K03106; EC 3.6.5.4]
ftsY (HC248_02733): Signal recognition particle receptor FtsY [K03110]
arsA (HC248_01911): Arsenical pump-driving ATPase [K01551; EC 7.3.2.7, 7.3.-.-]
tatA (HC248_02901): Sec-independent protein translocase protein TatA [K03116]
tatB (HC248_02900): Sec-independent protein translocase protein TatB [K03117]
tatC (HC248_02899): Sec-independent protein translocase protein TatC [K03118]
lepB (HC248_00793): Signal peptidase I [K03100; EC 3.4.21.89]
lspA (HC248_00636): Lipoprotein signal peptidase [K03101; EC 3.4.23.36]

Name of this pathway: Protein export - Polaromonas vacuolata
KEGG pathway pvac03060
Class: Genetic Information Processing > Folding, sorting and degradation
